Organism: Dioscorea dumetorum
Source: MapMan bin assignment (PLAZA 5.0)

Genes assigned to this bin (2):
- DDU170G0019
- DDU430G0039

MapMan bin: Cytoskeleton organisation > microtubular network > microtubule Tubulin heterodimer formation > Augmin gamma-Tubulin Ring Complex recruiting complex > accessory component GIP1
Identifier: 20.1.2.2.10
Parent bin: Cytoskeleton organisation > microtubular network > microtubule Tubulin heterodimer formation > Augmin gamma-Tubulin Ring Complex recruiting complex
